Organism: Nyctibius grandis. Proteins placed by automatic annotation (unreviewed entries).

Other members. Genes: Papss2 (NYCGRA_R05366, A0A7L2GFK6), Papss1 (NYCGRA_R09529, A0A7L2GFZ8)

Pathway: sulfate assimilation (sulfur metabolism) in Nyctibius grandis.
